A KEGG organism pathway
Organism: Desulfofarcimen acetoxidans (Prokaryotes > Bacteria > Clostridia > Desulfofarcimen)
Derived from the reference map by orthology, which does not show that the pathway is active here.

[Reaction sequence 1]
(1) L-Serine <=> O-Acetyl-L-serine. L-Serine + Acetyl-CoA <=> O-Acetyl-L-serine + CoA (R00586, EC 2.3.1.30). Catalysed by serine O-acetyltransferase: Dtox_0264.
(2) O-Acetyl-L-serine + Hydrogen sulfide => L-Cysteine. O-Acetyl-L-serine + Hydrogen sulfide <=> L-Cysteine + Acetate (R00897, EC 2.5.1.47). Catalysed by cysteine synthase: Dtox_0822, Dtox_3364.

[Reaction sequence 2 (genes listed for only part of it)]
(1) L-Aspartate => 4-Phospho-L-aspartate. ATP + L-Aspartate <=> ADP + 4-Phospho-L-aspartate (R00480, EC 2.7.2.4). Catalysed by aspartate kinase: Dtox_2117, Dtox_3165.
(2) 4-Phospho-L-aspartate => L-Aspartate 4-semialdehyde. L-Aspartate 4-semialdehyde + Orthophosphate + NADP+ <=> 4-Phospho-L-aspartate + NADPH + H+ (R02291, EC 1.2.1.11). Catalysed by aspartate-semialdehyde dehydrogenase: Dtox_3166.
(3) L-Aspartate 4-semialdehyde <=> L-Homoserine. L-Homoserine + NAD+ <=> L-Aspartate 4-semialdehyde + NADH + H+ (R01773, EC 1.1.1.3). Catalysed by homoserine dehydrogenase: Dtox_2114. Alternatively: L-Homoserine + NADP+ <=> L-Aspartate 4-semialdehyde + NADPH + H+ (R01775, EC 1.1.1.3). Catalysed by homoserine dehydrogenase: Dtox_2114.
(4) L-Homoserine <=> O-Succinyl-L-homoserine. Reaction R01777. No gene is listed for this step.
(5) O-Succinyl-L-homoserine => L-Cystathionine. Reaction R03260. No gene is listed for this step.
(6) From the product of step 3: L-Homoserine => O-Phospho-L-homoserine. ATP + L-Homoserine <=> ADP + O-Phospho-L-homoserine (R01771, EC 2.7.1.39). Catalysed by homoserine kinase: Dtox_2115.
(7) O-Phospho-L-homoserine => L-Cystathionine. Reaction R13363. No gene is listed for this step.
(8) L-Cystathionine => L-Homocysteine. Reaction R01286. No gene is listed for this step.
(9) L-Homocysteine => L-Methionine. 5-Methyltetrahydrofolate + L-Homocysteine <=> Tetrahydrofolate + L-Methionine (R00946, EC 2.1.1.13). Catalysed by 5-methyltetrahydrofolate--homocysteine methyltransferase: Dtox_2941.

[Reaction sequence 3 (genes listed for only part of it)]
(1) L-Methionine => S-Adenosyl-L-methionine. Orthophosphate + Diphosphate + S-Adenosyl-L-methionine <=> ATP + L-Methionine + H2O (R00177, EC 2.5.1.6). Catalysed by S-adenosylmethionine synthetase: Dtox_0533, Dtox_3981.
(2) S-Adenosyl-L-methionine => S-Adenosyl-L-homocysteine. S-Adenosyl-L-methionine + DNA cytosine <=> S-Adenosyl-L-homocysteine + 5-Methylcytosine in DNA (R04858, EC 2.1.1.37). Catalysed by DNA (cytosine-5)-methyltransferase 1: Dtox_1499, Dtox_1529, Dtox_2442.
(3) S-Adenosyl-L-homocysteine => L-Homocysteine. S-Adenosyl-L-homocysteine + H2O <=> Adenosine + L-Homocysteine (R00192, EC 3.13.2.1). Catalysed by adenosylhomocysteinase: Dtox_1187.
(4) L-Serine + L-Homocysteine => L-Cystathionine. Reaction R01290. No gene is listed for this step.

[Further reactions]
S-Adenosyl-L-methionine => S-Adenosylmethioninamine. S-Adenosyl-L-methionine + H+ <=> S-Adenosylmethioninamine + CO2 (R00178, EC 4.1.1.50). Catalysed by S-adenosylmethionine decarboxylase: Dtox_1640.
S-Adenosylmethioninamine => 5'-Methylthioadenosine. S-Adenosylmethioninamine + Putrescine <=> 5'-Methylthioadenosine + Spermidine (R01920, EC 2.5.1.16). Catalysed by spermidine synthase: Dtox_3567.
5'-Methylthioadenosine => S-Methyl-5-thio-D-ribose 1-phosphate. 5'-Methylthioadenosine + Orthophosphate <=> Adenine + S-Methyl-5-thio-D-ribose 1-phosphate (R01402, EC 2.4.2.28). Catalysed by purine-nucleoside/S-methyl-5'-thioadenosine phosphorylase / adenosine deaminase: Dtox_1076.
S-Methyl-5-thio-D-ribose 1-phosphate <=> S-Methyl-5-thio-D-ribulose 1-phosphate (R04420, EC 5.3.1.23). Catalysed by methylthioribose-1-phosphate isomerase: Dtox_1186.
5'-Methylthioadenosine => 5'-S-Methyl-5'-thioinosine. 5'-Methylthioadenosine + H2O <=> 5'-S-Methyl-5'-thioinosine + Ammonia (R09660, EC 3.5.4.31). Catalysed by 5-methylthioadenosine/S-adenosylhomocysteine deaminase: Dtox_1189.
5'-S-Methyl-5'-thioinosine => S-Methyl-5-thio-D-ribose 1-phosphate. 5'-S-Methyl-5'-thioinosine + Orthophosphate <=> Hypoxanthine + S-Methyl-5-thio-D-ribose 1-phosphate (R09668, EC 2.4.2.44). Catalysed by 5'-methylthioinosine phosphorylase: Dtox_1185.
L-Aspartate 4-semialdehyde => L-Homocysteine. Hydrogen sulfide + L-Aspartate 4-semialdehyde + 2 Reduced ferredoxin + 2 H+ <=> L-Homocysteine + H2O + 2 Oxidized ferredoxin (R12505, EC 2.8.1.16). Catalysed by L-aspartate semialdehyde sulfurtransferase: Dtox_3584; L-aspartate semialdehyde sulfurtransferase ferredoxin: Dtox_3585.
S-Inosyl-L-homocysteine => S-Adenosyl-L-homocysteine. S-Adenosyl-L-homocysteine + H2O <=> S-Inosyl-L-homocysteine + Ammonia (R00193, EC 3.5.4.28). Catalysed by 5-methylthioadenosine/S-adenosylhomocysteine deaminase: Dtox_1189.
2-Oxobutanoate <=> (S)-2-Aminobutanoate. (S)-2-Aminobutanoate + 2-Oxoglutarate <=> 2-Oxobutanoate + L-Glutamate (R10991, EC 2.6.1.42). Catalysed by branched-chain amino acid aminotransferase: Dtox_0588, Dtox_4189.
3-Sulfino-L-alanine => 3-Sulfinylpyruvate. 3-Sulfino-L-alanine + 2-Oxoglutarate <=> 3-Sulfinylpyruvate + L-Glutamate (R02619, EC 2.6.1.1). Catalysed by aspartate aminotransferase: Dtox_2321; aspartate aminotransferase: Dtox_1313.
Mercaptopyruvate => Pyruvate. Mercaptopyruvate + Thioredoxin <=> Hydrogen sulfide + Pyruvate + Thioredoxin disulfide (R03105, EC 2.8.1.2). Catalysed by thiosulfate/3-mercaptopyruvate sulfurtransferase: Dtox_2858.
L-Cysteine <=> Mercaptopyruvate. L-Cysteine + 2-Oxoglutarate <=> Mercaptopyruvate + Glutamate (R00896, EC 2.6.1.1). Catalysed by aspartate aminotransferase: Dtox_2321; aspartate aminotransferase: Dtox_1313.
L-Cysteate <=> 3-Sulfopyruvate. L-Cysteate + 2-Oxoglutarate <=> 3-Sulfopyruvate + L-Glutamate (R02433, EC 2.6.1.1). Catalysed by aspartate aminotransferase: Dtox_2321; aspartate aminotransferase: Dtox_1313.
3-Phosphonooxypyruvate <=> 3-Phospho-D-glycerate. 3-Phospho-D-glycerate + NAD+ <=> 3-Phosphonooxypyruvate + NADH + H+ (R01513, EC 1.1.1.95). Catalysed by D-3-phosphoglycerate dehydrogenase / 2-oxoglutarate reductase: Dtox_4340.
O-Phospho-L-serine => L-Cysteine. O-Phospho-L-serine + Hydrogen sulfide <=> L-Cysteine + Orthophosphate (R07274, EC 2.5.1.47). Catalysed by cysteine synthase: Dtox_0822, Dtox_3364.
O-Acetyl-L-serine => S-Sulfo-L-cysteine. O-Acetyl-L-serine + Thiosulfate <=> S-Sulfo-L-cysteine + Acetate (R03132, EC 2.5.1.144). Catalysed by S-sulfo-L-cysteine synthase (O-acetyl-L-serine-dependent): Dtox_2678.

[Compounds on the reference map, across all species]
S-Adenosyl-L-methionine; S-Adenosyl-L-homocysteine; Pyruvate; L-Alanine; L-Aspartate; Glutathione; Sulfate; L-Serine; L-Methionine; Sulfite; L-Cysteine; 2-Oxobutanoate; L-Homocysteine; 5'-Methylthioadenosine; 3-Phospho-D-glycerate; L-Homoserine; Hydrogen sulfide; Methanethiol; L-Aspartate 4-semialdehyde; L-Cystine; L-Cysteate; 3-Sulfino-L-alanine; D-Cysteine; Mercaptopyruvate; O-Acetyl-L-serine; O-Phospho-L-serine; O-Acetyl-L-homoserine; O-Phospho-L-homoserine; O-Succinyl-L-homoserine; S-Adenosylmethioninamine; 4-Methylthio-2-oxobutanoic acid; 1-Aminocyclopropane-1-carboxylate; L-Homocystine; Thiocysteine; Dehydroalanine; L-Cystathionine; (S)-2-Aminobutanoate; L-Methionine S-oxide; 4-Phospho-L-aspartate; 5-Methylthio-D-ribose; N-Formylmethionine; 3-Phosphonooxypyruvate; S-Inosyl-L-homocysteine; S-Ribosyl-L-homocysteine; S-Methyl-5-thio-D-ribose 1-phosphate; S-Methyl-5-thio-D-ribulose 1-phosphate; Nicotianamine; Aminoacyl-L-methionine; S-Glutathionyl-L-cysteine; 3-Sulfinylpyruvate; 3-Sulfopyruvate; 3-Mercaptolactate; S-Sulfo-L-cysteine; Ethylene; 3-(Methylthio)propanoate; Sulfur dioxide; 1-Deoxy-D-xylulose 5-phosphate; HSO3-; (S)-3-Sulfolactate; (2R)-3-Sulfolactate; 1,2-Dihydroxy-5-(methylthio)pent-1-en-3-one; 2,3-Diketo-5-methylthiopentyl-1-phosphate; 2-Hydroxy-3-keto-5-methylthiopentenyl-1-phosphate; N-Acyl-L-homoserine lactone; 5'-S-Methyl-5'-thioinosine; gamma-L-Glutamyl-L-2-aminobutyrate; Ophthalmate; S-Methyl-1-thio-D-xylulose 5-phosphate

This pathway is Cysteine and methionine metabolism - Desulfofarcimen acetoxidans.
KEGG pathway dae00270
Class: Metabolism > Amino acid metabolism

Cysteine and methionine are sulfur-containing amino acids. Cysteine is synthesized from serine through different pathways in different organism groups. In bacteria and plants, cysteine is converted from serine (via acetylserine) by transfer of hydrogen sulfide. In animals, methionine-derived homocysteine is used as sulfur source and its condensation product with serine (cystathionine) is converted to cysteine. Cysteine is metabolized to pyruvate in multiple routes. Methionine is an essential amino acid, which animals cannot synthesize. In bacteria and plants, methionine is synthesized from aspartate. S-Adenosylmethionine (SAM), synthesized from methionine and ATP, is a methyl group donor in many important transfer reactions including DNA methylation for regulation of gene expression. SAM may also be used to regenerate methionine in the methionine salvage pathway.

[Modules complete in this genome]
Cysteine biosynthesis, serine => cysteine (M00021)

[Related pathways]
Glycolysis / Gluconeogenesis; Alanine, aspartate and glutamate metabolism; Glycine, serine and threonine metabolism; Valine, leucine and isoleucine biosynthesis; Taurine and hypotaurine metabolism; Glutathione metabolism; Pyruvate metabolism; Propanoate metabolism; Pantothenate and CoA biosynthesis; Terpenoid backbone biosynthesis; Sulfur metabolism
